Lateral root initiation

Organism: Manihot esculenta
Source: Plant Reactome R-MES-9030557; GO: lateral root development (GO:0048527)

Inferred computationally, by protein orthology, from the curated rice pathway; names of forms and residue numbers follow that pathway's proteins.

Parent pathway: Lateral root development

Steps (the source gives no order; links and order are inferred where one step's product is used by another):

1. peptidyl-prolyl cis/trans isomerization of OsIAA11
Inputs: Homologues of OsIAA11
Outputs: Homologues of OsIAA11
Compartment: nucleoplasm
Catalyst: CYP2:IAA11, peptidyl-prolyl cis-trans isomerase activity (EC 5.2.1.8)
Where:
  Homologues of OsIAA11 = any of LOC110621960, LOC110614921, LOC110621914, Manes.15G036200.v8.1, LOC110610670, LOC110619966
  CYP2:IAA11 = complex of Ghost homologue of CYP2, Homologues of OsIAA11
Leads to: step 2

2. Interaction of cis-trans OsIAA11 conformer with the TIR1
Inputs: IAA + Homologues of OsIAA11 + Homologues of TIR1
Outputs: TIR1:IAA:cis-trans OsIAA11
Compartment: nucleoplasm
Where:
  IAA = indole-3-acetic acid
  Homologues of TIR1 = any of LOC110615487, LOC110612195
  TIR1:IAA:cis-trans OsIAA11 = complex of Homologues of TIR1, Homologues of OsIAA11, IAA
Leads to: step 3

3. Ubiquitination and degradation of cis-trans OsIAA11 conformer
Inputs: TIR1:IAA:cis-trans OsIAA11
Compartment: nucleoplasm

Genes (8): LOC110610670, LOC110612195, LOC110614921, LOC110615487, LOC110619966, LOC110621914, LOC110621960, Manes.15G036200.v8.1